Cytokinins 7-N-glucoside biosynthesis

Organism: Panicum hallii var. hallii ("HAL2")
Source: Plant Reactome R-PHH-1119292; GO: cytokinin biosynthetic process (GO:0009691)

Inferred computationally, by protein orthology, from the curated rice pathway; names of forms and residue numbers follow that pathway's proteins.

Part of: Hormone signaling, transport, and metabolism

Steps (the source gives no order):

1. trans-zeatin+UDP-D-glucose->trans-zeatin-7-N-glucoside+UDP
Equation: trans-zeatin + UDP-Glc -> trans-zeatin-7-N-glucoside + UDP
Location: cytosol
Where:
  UDP-Glc = UDP-alpha-D-glucose(2-)

2. dihydrozeatin+UDP-D-glucose->dihydrozeatin-7-N-dihydrozeatin+UDP
Equation: dihydrozeatin + UDP-Glc -> dihydrozeatin-7-N-dihydrozeatin + UDP
Location: cytosol

3. isopentenyladenine+UDP-D-glucose->isopentenyladenine-7-N-glucoside+UDP
Equation: isopentenyladenine + UDP-Glc -> isopentenyladenine-7-N-glucoside + UDP
Location: cytosol
Where:
  isopentenyladenine = N(6)-dimethylallyladenine

4. benzyladenine+UDP-D-glucose->benzyladenine-7-N-glucoside+UDP
Equation: benzyladenine + UDP-Glc -> benzyladenine-7-N-glucoside + UDP
Location: cytosol
Where:
  benzyladenine = N-benzyladenine

5. kinetin+UDP-D-glucose->kinetin-7-N-glucoside+UDP
Equation: kinetin + UDP-Glc -> kinetin-7-N-glucoside + UDP
Location: cytosol

6. cis-zeatin+UDP-D-glucose->cis-zeatin-7-N-glucoside+UDP
Equation: cis-zeatin + UDP-Glc -> cis-zeatin-7-N-glucoside + UDP
Location: cytosol
Catalyst: UDP glucosyltransferase, hexosyltransferase activity (EC 2.4.1)
Where:
  UDP glucosyltransferase = any of GQ55_9G025900, GQ55_2G077300, GQ55_5G498100

7. trans-zeatin-O-glucoside+UDP-D-glucose->trans-zeatin-O-glucoside-7-N-glucoside+UDP
Equation: trans-zeatin-O-glucoside + UDP-Glc -> trans-zeatin-O-glucoside-7-N-glucoside + UDP
Location: cytosol

Participating genes (3): GQ55_2G077300, GQ55_5G498100, GQ55_9G025900